One subsystem of EMBL GEMs Thiohalospira halophila DSM 15071 HL3, a genome-scale metabolic model of Thiohalospira halophila DSM 15071 HL3: 8 reactions and 8 genes.
The model file names no subsystems; reactions are grouped by the subsystem or pathway that their identifiers have in BiGG, VMH, KEGG or MetaCyc, so a group may be only a fragment of its pathway.

reaction | equation | compartment | EC | gene rule | PMID
Fumarase | Fumarate + H2O <=> L-Malate | cytosol | 4.2.1.2 | WP_093427682.1 | -
Malate dehydrogenase | L-Malate + NAD+ <=> H+ + NADH + Oxaloacetate | cytosol | 1.1.1.37 | WP_093428229.1 or WP_093428453.1 | -
Citrate synthase | Acetyl-CoA + H2O + Oxaloacetate => Citrate + CoA + H+ | cytosol | 2.3.3.3 | WP_093428830.1 | -
Aconitase | Citrate <=> Isocitrate | cytosol | 4.2.1.3 | WP_093427176.1 | -
Aconitase (half-reaction B, Isocitrate hydro-lyase) | Cis-Aconitate + H2O <=> Isocitrate | cytosol | 4.2.1.3 | WP_093427176.1 | -
Isocitrate dehydrogenase (NADP) | Isocitrate + NADP+ <=> 2-Oxoglutarate + CO2 + NADPH | cytosol | 1.1.1.42 | WP_093427171.1 | -
Aconitase (half-reaction A, Citrate hydro-lyase) | Citrate <=> Cis-Aconitate + H2O | cytosol | 4.2.1.3 | WP_093427176.1 | -
Succinyl-CoA synthetase (ADP-forming) | ATP + CoA + Succinate <=> ADP + Phosphate + Succinyl-CoA | cytosol | 6.2.1.5 | WP_093427897.1 and WP_093427898.1 | -

Subsystem: Citric Acid Cycle